One subsystem of Gut microbiome atlas model msp_0480, a genome-scale metabolic model of unclassified Lachnospiraceae (metagenomic species pangenome msp_0480): 60 reactions.
The model file names no subsystems; reactions are grouped by the subsystem or pathway that their identifiers have in BiGG, VMH, KEGG or MetaCyc, so a group may be only a fragment of its pathway.

- H2O + ATP -> ADP + Phosphate + H+ in the cytosol. ATP phosphohydrolase (protein-secreting) (EC 3.6.1.3, 3.6.1.5, 3.6.1.8, 3.6.1.15, 3.6.3.1, 3.6.3.2, 3.6.3.3, 3.6.3.4, 3.6.3.5, 3.6.3.6, 3.6.3.7, 3.6.3.8, 3.6.3.9, 3.6.3.10, 3.6.3.11, 3.6.3.12, 3.6.3.14, 3.6.3.15, 3.6.3.16, 3.6.3.17, 3.6.3.18, 3.6.3.19, 3.6.3.20, 3.6.3.21, 3.6.3.22, 3.6.3.23, 3.6.3.24, 3.6.3.25, 3.6.3.26, 3.6.3.27, 3.6.3.28, 3.6.3.29, 3.6.3.30, 3.6.3.31, 3.6.3.32, 3.6.3.33, 3.6.3.34, 3.6.3.35, 3.6.3.36, 3.6.3.37, 3.6.3.38, 3.6.3.39, 3.6.3.40, 3.6.3.41, 3.6.3.42, 3.6.3.43, 3.6.3.44, 3.6.3.46, 3.6.3.47, 3.6.3.48, 3.6.3.49, 3.6.3.50, 3.6.3.51, 3.6.3.52, 3.6.3.53, 3.6.4.1, 3.6.4.2, 3.6.4.3, 3.6.4.4, 3.6.4.5, 3.6.4.6, 3.6.4.7, 3.6.4.8, 3.6.4.9, 3.6.4.10, 3.6.4.11, 3.6.1.-), no gene assigned.
- H2O + ATP -> PPi + AMP in the cytosol. ATP pyrophosphohydrolase (EC 3.6.1.8), no gene assigned.
- ATP -> PPi + cAMP in the cytosol. ATP pyrophosphate-lyase (cyclizing) (EC 4.6.1.1), no gene assigned.
- H2O + cAMP -> AMP in the cytosol. Adenosine 3',5'-phosphate 5'-nucleotidohydrolase (EC 3.1.4.17), no gene assigned.
- ATP + AMP <-> 2 ADP in the cytosol. ATP:AMP phosphotransferase (EC 2.7.4.3), no gene assigned.
- H2O + AMP <-> ribose-5-phosphate + Adenine in the cytosol. AMP phosphoribohydrolase (EC 3.2.2.4), no gene assigned.
- PRPP + Adenine -> PPi + AMP in the cytosol. AMP:pyrophosphate phosphoribosyltransferase (EC 2.4.2.7, 2.4.2.8), no gene assigned.
- H2O + H+ + Adenine -> NH3 + HYXN in the cytosol. Adenine aminohydrolase (EC 3.5.4.2), no gene assigned.
- PRPP + HYXN -> PPi + IMP in the cytosol. IMP:pyrophosphate phosphoribosyltransferase (EC 2.4.2.8), no gene assigned.
- H2O + IMP -> Phosphate + H+ + Inosine in the cytosol. Inosine 5'-monophosphate phosphohydrolase (EC 3.1.3.5, 3.1.3.5), no gene assigned.
- Phosphate + H+ + Inosine <-> HYXN + Ribose 1-phosphate in the cytosol. inosine:orthophosphate ribosyltransferase (EC 2.4.2.1, 2.4.2.15), no gene assigned.
- Phosphate + H+ + Deoxyinosine <-> HYXN + deoxyribose-1-phosphate in the cytosol. Deoxyinosine:orthophosphate ribosyltransferase (EC 2.4.2.1, 2.4.2.4), no gene assigned.
- Phosphate + H+ + Deoxyguanosine <-> Guanine + deoxyribose-1-phosphate in the cytosol. Deoxyguanosine:orthophosphate ribosyltransferase (EC 2.4.2.1, 2.4.2.4), no gene assigned.
- PRPP + Guanine -> PPi + GMP in the cytosol. GMP:pyrophosphate phosphoribosyltransferase (EC 2.4.2.7, 2.4.2.8, 2.4.2.22), no gene assigned.
- ATP + GMP <-> ADP + GDP in the cytosol. ATP:(d)GMP phosphotransferase (EC 2.7.4.8), no gene assigned.
- H2O + GMP -> Phosphate + H+ + Guanosine in the cytosol. Guanosine 5'-monophosphate phosphohydrolase (EC 3.1.3.5, 3.1.3.5), no gene assigned.
- Phosphate + H+ + Guanosine <-> Guanine + Ribose 1-phosphate in the cytosol. guanosine:orthophosphate ribosyltransferase (EC 2.4.2.1, 2.4.2.15), no gene assigned.
- Phosphate + H+ + Adenosine <-> Adenine + Ribose 1-phosphate in the cytosol. Adenosine:orthophosphate ribosyltransferase (EC 2.4.2.1), no gene assigned.
- Phosphate + H+ + Deoxyadenosine <-> Adenine + deoxyribose-1-phosphate in the cytosol. Deoxyadenosine:orthophosphate ribosyltransferase (EC 2.4.2.1, 2.4.2.4), no gene assigned.
- Phosphate + H+ + Xanthosine <-> XAN + Ribose 1-phosphate in the cytosol. Xanthosine:orthophosphate ribosyltransferase (EC 2.4.2.1), no gene assigned.
- ATP + NH3 + XMP <-> PPi + AMP + H+ + GMP in the cytosol. Xanthosine-5'-phosphate:ammonia ligase (AMP-forming) (EC 6.3.4.1, 6.3.5.2), no gene assigned.
- H2O + IMP <-> FAICAR in the cytosol. IMP 1,2-hydrolase (decyclizing) (EC 3.5.4.10), no gene assigned.
- H2O + NAD + IMP <-> NADH + H+ + XMP in the cytosol. IMP:NAD+ oxidoreductase (EC 1.1.1.205), no gene assigned.
- H2O + ATP + L-Glutamine + XMP -> PPi + AMP + L-Glutamate + H+ + GMP in the cytosol. Xanthosine-5'-phosphate:L-glutamine amido-ligase (AMP-forming) (EC 6.3.5.2), no gene assigned.
- H2O + XMP -> Phosphate + H+ + Xanthosine in the cytosol. Xanthosine 5'-phosphate phosphohydrolase (EC 3.1.3.5, 3.1.3.5), no gene assigned.
- GTP + L-Aspartate + IMP <-> Phosphate + GDP + 2 H+ + Adenylosuccinate in the cytosol. IMP:L-aspartate ligase (GDP-forming) (EC 6.3.4.4), no gene assigned.
- H2O + AMP -> Phosphate + H+ + Adenosine in the cytosol. Adenosine 5'-monophosphate phosphohydrolase (EC 3.1.3.5, 3.1.3.5), no gene assigned.
- H2O + AppppA -> ATP + AMP in the cytosol. P1,P4-Bis(5'-adenosyl) tetraphosphate nucleotidohydrolase (EC 3.6.1.17), no gene assigned.
- ATP + GDP <-> ADP + GTP in the cytosol. ATP:nucleoside-diphosphate phosphatransferase (EC 2.7.4.6), no gene assigned.
- ATP + NDP <-> ADP + NTP in the cytosol. ATP:nucleoside-diphosphate phosphatransferase (EC 2.7.4.6), no gene assigned.
- H2O + GTP -> PPi + GMP in the cytosol. Guanosine 5'-triphosphate pyrophosphohydrolase (EC 3.6.1.8, 3.6.1.19), no gene assigned.
- ATP + GTP -> AMP + Guanosine 5'-triphosphate,3'-diphosphate in the cytosol. ATP:GTP 3'-pyrophosphotransferase (EC 2.7.6.5), no gene assigned.
- GTP -> PPi + cGMP in the cytosol. GTP pyrophosphate-lyase (cyclizing) (EC 4.6.1.1, 4.6.1.2), no gene assigned.
- H2O + 3-phosphoadenylylsulfate -> Adenosine 3-5-bisphosphate + Sulfate + H+ in the cytosol. 3'-Phosphoadenylylsulfate nucleotidohydrolase (EC 3.6.1.9, 3.6.2.2), no gene assigned.
- ATP + IDP <-> ADP + ITP in the cytosol. ATP:nucleoside-diphosphate phosphatransferase (EC 2.7.4.6), no gene assigned.
- H2O + ITP -> PPi + IMP in the cytosol. Inosine 5'-triphosphate pyrophosphohydrolase (EC 3.6.1.8, 3.6.1.19), no gene assigned.
- H2O + ADPribose -> AMP + ribose-5-phosphate in the cytosol. ADPribose ribophosphohydrolase (EC 3.6.1.13), no gene assigned.
- H2O + L-Glutamine + PRPP -> PPi + L-Glutamate + 5-Phosphoribosylamine in the cytosol. 5-Phosphoribosylamine:pyrophosphate phosphoribosyltransferase (EC 2.4.2.14), no gene assigned.
- ATP + Glycine + 5-Phosphoribosylamine -> ADP + Phosphate + H+ + GAR in the cytosol. 5-Phospho-D-ribosylamine:glycine ligase (ADP-forming) (EC 6.3.4.13), no gene assigned.
- 10-Formyltetrahydrofolate + GAR -> H+ + Tetrahydrofolate + N-Formyl-GAR in the cytosol. 10-Formyltetrahydrofolate:5'-phosphoribosylglycinamide (EC 2.1.2.2), no gene assigned.
- H2O + ATP + L-Glutamine + N-Formyl-GAR -> ADP + Phosphate + L-Glutamate + H+ + 5'-Phosphoribosylformylglycinamidine in the cytosol. 5'-Phosphoribosylformylglycinamide:L-glutamine amido-ligase (EC 6.3.5.3), no gene assigned.
- ATP + 5'-Phosphoribosylformylglycinamidine <-> ADP + Phosphate + H+ + AIR in the cytosol. 2-(Formamido)-N1-(5-phosphoribosyl)acetamidine cyclo-ligase (EC 6.3.3.1), no gene assigned.
- H2O + GppppG -> GTP + GMP in the cytosol. P1,P4-Bis(5'-nucleosyl)-tetraphosphate nucleotidohydrolase (EC 3.6.1.17), no gene assigned.
- H2O + XppppX -> XMP + XTP in the cytosol. P1,P4-Bis(5'-nucleosyl)-tetraphosphate nucleotidohydrolase (EC 3.6.1.17), no gene assigned.
- H2O + XTP -> PPi + XMP in the cytosol. XTP pyrophosphohydrolase (EC 3.6.1.19), no gene assigned.
- ATP + dIDP <-> ADP + dITP in the cytosol. ATP:nucleoside-diphosphate phosphatransferase (EC 2.7.4.6), no gene assigned.
- H2O + dITP -> PPi + dIMP in the cytosol. 2'-Deoxyinosine-5'-triphosphate pyrophosphohydrolase (EC 3.6.1.19), no gene assigned.
- H2O + 2',3'-Cyclic AMP -> 3'-AMP in the cytosol. 2',3'-Cyclic AMP 3'-nucleotidohydrolase (EC 3.1.4.16), no gene assigned.
- H2O + 3'-AMP -> Phosphate + H+ + Adenosine in the cytosol. 3'-Adenosine monophosphate phosphohydrolase (EC 3.1.3.6), no gene assigned.
- PRPP + 5-Amino-4-imidazolecarboxyamide -> PPi + AICAR in the cytosol. 1-(5'-Phosphoribosyl)-5-amino-4-imidazolecarboxamide:pyrophosphate (EC 2.4.2.7), no gene assigned.
- 10-Formyltetrahydrofolate + AICAR -> Tetrahydrofolate + FAICAR in the cytosol. 10-Formyltetrahydrofolate:5'-phosphoribosyl-5-amino-4- (EC 2.1.2.3), no gene assigned.
- H2O + 2',3'-Cyclic GMP -> Gp in the cytosol. 2',3'-Cyclic GMP 3'-nucleotidohydrolase (EC 3.1.4.16), no gene assigned.
- H2O + Gp -> Phosphate + H+ + Guanosine in the cytosol. Guanosine 3'-phosphate phosphohydrolase (EC 3.1.3.6), no gene assigned.
- GDP + trdrd -> H2O + dGDP + trdox in the cytosol. Ribonucleotide reductase: GDP (EC 1.17.4.1), no gene assigned.
- ATP + dGDP <-> ADP + dGTP in the cytosol. ATP:nucleoside-diphosphate phosphatransferase (EC 2.7.4.6), no gene assigned.
- H2O + dGTP -> PPi + dGMP in the cytosol. 2'-Deoxyguanosine 5'-triphosphate pyrophosphohydrolase (EC 3.6.1.19), no gene assigned.
- H2O + dGMP -> Phosphate + H+ + Deoxyguanosine in the cytosol. 2'-Deoxyguanosine 5'-monophosphate phosphohydrolase (EC 3.1.3.5, 3.1.3.5), no gene assigned.
- H+ + Deoxyguanosine + Triphosphate -> H2O + dGTP in the cytosol. dGTP triphosphohydrolase (EC 3.1.5.1), no gene assigned.
- ATP + dGMP <-> ADP + dGDP in the cytosol. ATP:(d)GMP phosphotransferase (EC 2.7.4.12, 2.7.4.8), no gene assigned.
- GTP + trdrd -> H2O + dGTP + trdox in the cytosol. Ribonucleotide reductase: GTP (EC 1.17.4.2), no gene assigned.

Subsystem: Purine metabolism